Organism: Mus musculus (translated from human by orthology)

Regulation collected from pathway and interaction resources:
1. Hes5 (Transcription factor HES-5) inhibits [this gene product] [SPIKE; PMID 14757642, 15358736]
2. Hic1 (Hypermethylated in cancer 1 protein) acts on [this gene product] [SPIKE; PMID 18347096]
3. Huwe1 inhibits [this gene product] [SIGNOR; PMID 32336296]
4. Id1 (DNA-binding protein inhibitor ID-1) inhibits [this gene product] [SPIKE; PMID 16407553]
5. Id2 (DNA-binding protein inhibitor ID-2) inhibits [this gene product] [SPIKE; PMID 16407553]
6. Id3 (DNA-binding protein inhibitor ID-3) inhibits [this gene product] [SPIKE; PMID 16407553]
7. Jak2 (Tyrosine-protein kinase JAK2) activates [this gene product] [SIGNOR, iPTMnet; PMID 29168692]
8. Notch1 (Neurogenic locus notch homolog protein 1) inhibits [this gene product] [SPIKE; PMID 16283144]
9. Prox1 (Prospero homeobox protein 1) inhibits [this gene product] [SPIKE; PMID 18652815]
10. Sox2 activates [this gene product] [SPIKE; PMID 15846349]
11. Zic1 (Zinc finger protein ZIC 1) inhibits [this gene product] [SPIKE; PMID 12642498]
12. Signalling regulators without a cited paper, each activates [this gene product]: Cdx2 [Wang]
13. [this gene product] ([this gene product]) induces transcription of [this gene product] [ExTRI, NTNU.Curated; PMID 12642498, 14757642, 17900924]
14. Hes1 (Transcription factor HES-1) represses transcription of [this gene product] [ExTRI, GEREDB, NTNU.Curated, Pavlidis2021, SIGNOR; PMID 11023859, 21987298, 30030829]
15. Hic1 (Hypermethylated in cancer 1 protein) represses transcription of [this gene product] [ExTRI, GEREDB, NTNU.Curated, TFe, DoRothEA confidence A; PMID 18347096, 18974104, 22315224]
16. Neurod1 (Neurogenic differentiation factor 1) represses transcription of [this gene product] [ExTRI, GEREDB, NTNU.Curated; PMID 19609565, 20661473, 22292060]
17. Hes5 (Transcription factor HES-5) represses transcription of [this gene product] [Pavlidis2021, SIGNOR; PMID 26932672, 30030829]
18. Sox2 induces transcription of [this gene product] [ExTRI, NTNU.Curated, Pavlidis2021; PMID 22292066, 22340499]
19. Cdx2 (Homeobox protein CDX-2) induces transcription of [this gene product] [ExTRI, NTNU.Curated; PMID 16831200]
20. Ctnnb1 (Catenin beta-1) induces transcription of [this gene product] [Pavlidis2021; PMID 19864427]
21. Ezh2 (Histone-lysine N-methyltransferase EZH2) induces transcription of [this gene product] [ExTRI, NTNU.Curated; PMID 22315224]
22. Pax6 (Paired box protein Pax-6) induces transcription of [this gene product] [ExTRI, NTNU.Curated; PMID 17900924]
23. Six1 (Homeobox protein SIX1) induces transcription of [this gene product] [Pavlidis2021; PMID 22340499]
24. Zic1 (Zinc finger protein ZIC 1) represses transcription of [this gene product] [ExTRI, GEREDB, NTNU.Curated; PMID 12642498]
25. Phosphorylation at Tyr78 by Jak2 [PhosphoSite]
26. Phosphorylation at Ser309 by Csnk1d [PhosphoSite]; Cdk4 [PhosphoSite]
27. Phosphorylation at Ser311 by Csnk1d [PhosphoSite]
28. Phosphorylation at Ser325 by Csnk1d [PhosphoSite]
29. Phosphorylation at Ser328 by Csnk1d [PhosphoSite]
30. Phosphorylation at Ser331 by Csnk1d [PhosphoSite]
31. Phosphorylation at Ser334 by Csnk1d [PhosphoSite]
32. Phosphorylation at Ser339 by Csnk1d [PhosphoSite]
33. Phosphorylation at Ser345 by Csnk1d [PhosphoSite]
34. Phosphorylation at Ser347 by Csnk1d [PhosphoSite]
35. Binding partners, no direction known: Skp2 [SPIKE; PMID 17658230]

Target: Atoh1
Identifier: P48985
Protein name: Transcription factor Atoh1